HS-GAG biosynthesis

Organism: Bos taurus
Source: Reactome R-BTA-2022928; GO: heparan sulfate proteoglycan biosynthetic process (GO:0015012)

Inferred computationally, by protein orthology, from the curated human pathway; names of forms and residue numbers follow that pathway's proteins.

References, PMID: 11102866, 9251237

Parent pathway: Heparan sulfate/heparin (HS-GAG) metabolism

Steps in order:

(1) SLC35D2 exchanges UDP-GlcNAc for UMP
Reaction: UMP [Golgi lumen] + UDP-GlcNAc [cytosol] => UDP-GlcNAc [Golgi lumen] + UMP [cytosol]
Catalyst: SLC35D2 [Golgi membrane], nucleotide-sugar transmembrane transporter activity
Where:
  UMP = uridine 5'-monophosphate(2-)
  UDP-GlcNAc = UDP-N-acetyl-alpha-D-glucosamine(2-)
References, PMID: 15082721, 15607426
Followed by: step 4, step 2
Leads on, in another pathway, to: B3GNT1,2,3,4,7 add GlcNAc to form Keratan-PG (in Keratan sulfate biosynthesis)

(2) EXTL3 dimer transfers GlcNAc to the GAG linker
Reaction: UDP-GlcNAc + GlcA-Gal-Gal-Xyl-HS proteins => UDP + H+ + Heparan-PGs
Compartment: Golgi lumen
Catalyst: EXTL3 dimer [Golgi membrane], glucuronyl-galactosyl-proteoglycan 4-alpha-N-acetylglucosaminyltransferase activity (EC 2.4.1.223)
Where:
  GlcA-Gal-Gal-Xyl-HS proteins = any of GlcA-Gal-Gal-Xyl-AGRN, GlcA-Gal-Gal-Xyl-GPC1, GlcA-Gal-Gal-Xyl-GPC2, GlcA-Gal-Gal-Xyl-GPC3, GlcA-Gal-Gal-Xyl-GPC4, GlcA-Gal-Gal-Xyl-GPC5, GlcA-Gal-Gal-Xyl-SDC1, GlcA-Gal-Gal-Xyl-SDC2, GlcA-Gal-Gal-Xyl-SDC3 homologue A0A3Q1N5R3, GlcA-Gal-Gal-Xyl-SDC4
  GlcA-Gal-Gal-Xyl-AGRN: with O-xylosyl-L-serine
  GlcA-Gal-Gal-Xyl-GPC1: with O-xylosyl-L-serine
  GlcA-Gal-Gal-Xyl-GPC2: with O-xylosyl-L-serine
  GlcA-Gal-Gal-Xyl-GPC3: with O-xylosyl-L-serine
  GlcA-Gal-Gal-Xyl-GPC4: with O-xylosyl-L-serine
  GlcA-Gal-Gal-Xyl-GPC5: with O-xylosyl-L-serine
  GlcA-Gal-Gal-Xyl-SDC1: with O-xylosyl-L-serine
  GlcA-Gal-Gal-Xyl-SDC2: with O-xylosyl-L-serine
  GlcA-Gal-Gal-Xyl-SDC3 homologue A0A3Q1N5R3: with O-xylosyl-L-serine
  GlcA-Gal-Gal-Xyl-SDC4: with O-xylosyl-L-serine
  Heparan-PGs = any of Heparan-AGRN, Heparan-GPC1, Heparan-GPC2, Heparan-GPC3, Heparan-GPC4, Heparan-GPC5, Heparan-SDC1, Heparan-SDC2, Heparan-SDC3 homologue A0A3Q1N5R3, Heparan-SDC4
  Heparan-AGRN: with O-xylosyl-L-serine
  Heparan-GPC1: with O-xylosyl-L-serine
  Heparan-GPC2: with O-xylosyl-L-serine
  Heparan-GPC3: with O-xylosyl-L-serine
  Heparan-GPC4: with O-xylosyl-L-serine
  Heparan-GPC5: with O-xylosyl-L-serine
  Heparan-SDC1: with O-xylosyl-L-serine
  Heparan-SDC2: with O-xylosyl-L-serine
  Heparan-SDC3 homologue A0A3Q1N5R3: with O-xylosyl-L-serine
  Heparan-SDC4: with O-xylosyl-L-serine
  EXTL3 dimer = complex of 2 EXTL3, 2 Mn2+
References, PMID: 35676258, 10318803, 28148688, 11390981, 28132690
Follows, from another pathway: B3GAT dimers transfer GlcA to tetrasaccharide linker (in Glycosaminoglycan-protein linkage region biosynthesis); SLC35A3 exchanges UDP-GlcNAc for UMP (in Transport of nucleotide sugars); SLC35B4 mediates the transport of UDP-N-acetylglucosamine into the Golgi lumen (in Transport of nucleotide sugars)
Followed by: step 3

(3) EXT1:EXT2 transfers GlcA to heparan
Reaction: Heparan-PGs + UDP-GlcA => UDP + H+ + Heparan(1)-PGs
Compartment: Golgi lumen
Catalyst: EXT1:EXT2 [Golgi membrane], N-acetylglucosaminyl-proteoglycan 4-beta-glucuronosyltransferase activity (EC 2.4.1.225)
Where:
  UDP-GlcA = UDP-alpha-D-glucuronate(3-)
  Heparan(1)-PGs = any of Heparan(1)-AGRN, Heparan(1)-GPC1, Heparan(1)-GPC2, Heparan(1)-GPC3, Heparan(1)-GPC4, Heparan(1)-GPC5, Heparan(1)-SDC1, Heparan(1)-SDC2, Heparan(1)-SDC3 homologue A0A3Q1N5R3, Heparan(1)-SDC4
  Heparan(1)-AGRN: with O-xylosyl-L-serine
  Heparan(1)-GPC1: with O-xylosyl-L-serine
  Heparan(1)-GPC2: with O-xylosyl-L-serine
  Heparan(1)-GPC3: with O-xylosyl-L-serine
  Heparan(1)-GPC4: with O-xylosyl-L-serine
  Heparan(1)-GPC5: with O-xylosyl-L-serine
  Heparan(1)-SDC1: with O-xylosyl-L-serine
  Heparan(1)-SDC2: with O-xylosyl-L-serine
  Heparan(1)-SDC3 homologue A0A3Q1N5R3: with O-xylosyl-L-serine
  Heparan(1)-SDC4: with O-xylosyl-L-serine
  EXT1:EXT2 = complex of EXT1, EXT2
References, PMID: 9463333, 10639137, 11169766
Followed by: step 4

(4) EXT1:EXT2 transfers GlcNAc to the heparan chain
Reaction: UDP-GlcNAc + Heparan(1)-PGs => UDP + H+ + Heparan(2)-PGs
Compartment: Golgi lumen
Catalyst: EXT1:EXT2 [Golgi membrane], glucuronosyl-N-acetylglucosaminyl-proteoglycan 4-alpha-N-acetylglucosaminyltransferase activity (EC 2.4.1.224)
Where:
  Heparan(2)-PGs = any of Heparan(2)-AGRN, Heparan(2)-GPC1, Heparan(2)-GPC2, Heparan(2)-GPC3, Heparan(2)-GPC4, Heparan(2)-GPC5, Heparan(2)-SDC1, Heparan(2)-SDC2, Heparan(2)-SDC3 homologue A0A3Q1N5R3, Heparan(2)-SDC4
  Heparan(2)-AGRN: with O-xylosyl-L-serine
  Heparan(2)-GPC1: with O-xylosyl-L-serine
  Heparan(2)-GPC2: with O-xylosyl-L-serine
  Heparan(2)-GPC3: with O-xylosyl-L-serine
  Heparan(2)-GPC4: with O-xylosyl-L-serine
  Heparan(2)-GPC5: with O-xylosyl-L-serine
  Heparan(2)-SDC1: with O-xylosyl-L-serine
  Heparan(2)-SDC2: with O-xylosyl-L-serine
  Heparan(2)-SDC3 homologue A0A3Q1N5R3: with O-xylosyl-L-serine
  Heparan(2)-SDC4: with O-xylosyl-L-serine
References, PMID: 9463333, 10639137, 11169766
Follows, from another pathway: SLC35A3 exchanges UDP-GlcNAc for UMP (in Transport of nucleotide sugars); SLC35B4 mediates the transport of UDP-N-acetylglucosamine into the Golgi lumen (in Transport of nucleotide sugars)
Followed by: step 5

(5) EXT1:EXT2 transfers GlcA to heparan
Reaction: UDP-GlcA + Heparan(2)-PGs => UDP + H+ + Heparan(3)-PGs
Compartment: Golgi lumen
Catalyst: EXT1:EXT2 [Golgi membrane], N-acetylglucosaminyl-proteoglycan 4-beta-glucuronosyltransferase activity (EC 2.4.1.225)
Where:
  Heparan(3)-PGs = any of Heparan(3)-AGRN, Heparan(3)-GPC1, Heparan(3)-GPC2, Heparan(3)-GPC3, Heparan(3)-GPC4, Heparan(3)-GPC5, Heparan(3)-SDC1, Heparan(3)-SDC2, Heparan(3)-SDC3 homologue A0A3Q1N5R3, Heparan(3)-SDC4
  Heparan(3)-AGRN: with O-xylosyl-L-serine
  Heparan(3)-GPC1: with O-xylosyl-L-serine
  Heparan(3)-GPC2: with O-xylosyl-L-serine
  Heparan(3)-GPC3: with O-xylosyl-L-serine
  Heparan(3)-GPC4: with O-xylosyl-L-serine
  Heparan(3)-GPC5: with O-xylosyl-L-serine
  Heparan(3)-SDC1: with O-xylosyl-L-serine
  Heparan(3)-SDC2: with O-xylosyl-L-serine
  Heparan(3)-SDC3 homologue A0A3Q1N5R3: with O-xylosyl-L-serine
  Heparan(3)-SDC4: with O-xylosyl-L-serine
References, PMID: 9463333, 10639137, 11169766
Followed by: step 6

(6) NDST1-4 N-deacetylates GlcNAc residues in heparan
Reaction: Heparan(3)-PGs + H2O => CH3COO- + Heparan(4)-PGs
Compartment: Golgi lumen
Catalyst: NDSTs [Golgi membrane], N-acetylglucosamine deacetylase activity (EC 3.5.1.33)
Where:
  CH3COO- = acetate
  Heparan(4)-PGs = any of Heparan(4)-AGRN, Heparan(4)-GPC1, Heparan(4)-GPC2, Heparan(4)-GPC3, Heparan(4)-GPC4, Heparan(4)-GPC5, Heparan(4)-SDC1, Heparan(4)-SDC2, Heparan(4)-SDC3 homologue A0A3Q1N5R3, Heparan(4)-SDC4
  Heparan(4)-AGRN: with O-xylosyl-L-serine
  Heparan(4)-GPC1: with O-xylosyl-L-serine
  Heparan(4)-GPC2: with O-xylosyl-L-serine
  Heparan(4)-GPC3: with O-xylosyl-L-serine
  Heparan(4)-GPC4: with O-xylosyl-L-serine
  Heparan(4)-GPC5: with O-xylosyl-L-serine
  Heparan(4)-SDC1: with O-xylosyl-L-serine
  Heparan(4)-SDC2: with O-xylosyl-L-serine
  Heparan(4)-SDC3 homologue A0A3Q1N5R3: with O-xylosyl-L-serine
  Heparan(4)-SDC4: with O-xylosyl-L-serine
  NDSTs = any of NDST1, NDST2, NDST4
References, PMID: 9915799, 7601448, 11087757, 16343444
Followed by: step 7

(7) NDST1-4 can sulfate a glucosamine residue in heparan to form heparan sulfate (HS)
Reaction: Heparan(4)-PGs + 2 PAPS => H+ + HS(1)-PGs + 2 PAP
Compartment: Golgi lumen
Catalyst: NDSTs [Golgi membrane], heparan sulfate N-sulfotransferase activity (EC 2.8.2.8)
Where:
  PAPS = 3'-phosphonato-5'-adenylyl sulfate(4-)
  HS(1)-PGs = any of HS(1)-AGRN, HS(1)-GPC1, HS(1)-GPC2, HS(1)-GPC3, HS(1)-GPC4, HS(1)-GPC5, HS(1)-SDC1, HS(1)-SDC2, A0A3Q1N5R3 {O-xylosyl-L-serine}, HS(1)-SDC4
  HS(1)-AGRN: with O-xylosyl-L-serine
  HS(1)-GPC1: with O-xylosyl-L-serine
  HS(1)-GPC2: with O-xylosyl-L-serine
  HS(1)-GPC3: with O-xylosyl-L-serine
  HS(1)-GPC4: with O-xylosyl-L-serine
  HS(1)-GPC5: with O-xylosyl-L-serine
  HS(1)-SDC1: with O-xylosyl-L-serine
  HS(1)-SDC2: with O-xylosyl-L-serine
  HS(1)-SDC4: with O-xylosyl-L-serine
  PAP = adenosine 3',5'-bismonophosphate(4-)
References, PMID: 9915799, 7601448, 11087757, 16343444
Follows, from another pathway: SLC35B2,3 exchange cytosolic PAPS with Golgi PAP (in Transport and metabolism of PAPS)
Followed by: step 12

(8) HS2ST1 trimer sulfates IdoA at C2 in heparan sulfate
Reaction: HS(2)-PGs + PAPS => H+ + PAP + HS(3)-PGs
Compartment: Golgi lumen
Catalyst: HS2ST1 trimer [Golgi membrane], heparan sulfate 2-sulfotransferase activity (EC 2.8.2)
Where:
  HS(2)-PGs = any of HS(2)-AGRN, HS(2)-GPC1, HS(2)-GPC2, HS(2)-GPC3, HS(2)-GPC4, HS(2)-GPC5, HS(2)-SDC1, HS(2)-SDC2, A0A3Q1N5R3 {O-xylosyl-L-serine}, HS(2)-SDC4
  HS(2)-AGRN: with O-xylosyl-L-serine
  HS(2)-GPC1: with O-xylosyl-L-serine
  HS(2)-GPC2: with O-xylosyl-L-serine
  HS(2)-GPC3: with O-xylosyl-L-serine
  HS(2)-GPC4: with O-xylosyl-L-serine
  HS(2)-GPC5: with O-xylosyl-L-serine
  HS(2)-SDC1: with O-xylosyl-L-serine
  HS(2)-SDC2: with O-xylosyl-L-serine
  HS(2)-SDC4: with O-xylosyl-L-serine
  HS(3)-PGs = any of HS(3)-AGRN, HS(3)-GPC1, HS(3)-GPC2, HS(3)-GPC3, HS(3)-GPC4, HS(3)-GPC5, HS(3)-SDC1, HS(3)-SDC2, A0A3Q1N5R3 {O-xylosyl-L-serine}, HS(3)-SDC4
  HS(3)-AGRN: with O-xylosyl-L-serine
  HS(3)-GPC1: with O-xylosyl-L-serine
  HS(3)-GPC2: with O-xylosyl-L-serine
  HS(3)-GPC3: with O-xylosyl-L-serine
  HS(3)-GPC4: with O-xylosyl-L-serine
  HS(3)-GPC5: with O-xylosyl-L-serine
  HS(3)-SDC1: with O-xylosyl-L-serine
  HS(3)-SDC2: with O-xylosyl-L-serine
  HS(3)-SDC4: with O-xylosyl-L-serine
  HS2ST1 trimer = complex of 3 HS2ST1
References, PMID: 33159882, 10677367, 20554947
Follows, from another pathway: SLC35B2,3 exchange cytosolic PAPS with Golgi PAP (in Transport and metabolism of PAPS)
Followed by: step 10, step 12, step 9

(9) HS3ST1 sulfates GlcN at C3 in heparan sulfate
Reaction: PAPS + HS(3)-PGs => H+ + HS(4)-PGs + PAP
Compartment: Golgi lumen
Catalyst: HS3ST1, [heparan sulfate]-glucosamine 3-sulfotransferase activity (EC 2.8.2.30, 2.8.2.23, 2.8.2.29)
Where:
  HS(4)-PGs = any of HS(4)-AGRN, HS(4)-GPC1, HS(4)-GPC2, HS(4)-GPC3, HS(4)-GPC4, HS(4)-GPC5, HS(4)-SDC1, HS(4)-SDC2, A0A3Q1N5R3 {O-xylosyl-L-serine}, HS(4)-SDC4
  HS(4)-AGRN: with O-xylosyl-L-serine
  HS(4)-GPC1: with O-xylosyl-L-serine
  HS(4)-GPC2: with O-xylosyl-L-serine
  HS(4)-GPC3: with O-xylosyl-L-serine
  HS(4)-GPC4: with O-xylosyl-L-serine
  HS(4)-GPC5: with O-xylosyl-L-serine
  HS(4)-SDC1: with O-xylosyl-L-serine
  HS(4)-SDC2: with O-xylosyl-L-serine
  HS(4)-SDC4: with O-xylosyl-L-serine
References, PMID: 9346953
Follows, from another pathway: SLC35B2,3 exchange cytosolic PAPS with Golgi PAP (in Transport and metabolism of PAPS)
Followed by: step 12

(10) HS3ST2-6 sulfate GlcN at C3 in heparan sulfate
Reaction: PAPS + HS(3)-PGs => H+ + HS(4)-PGs + PAP
Compartment: Golgi lumen
Catalyst: HS3ST2-6 [Golgi membrane], [heparan sulfate]-glucosamine 3-sulfotransferase activity (EC 2.8.2.30, 2.8.2.23, 2.8.2.29)
Where:
  HS3ST2-6 = any of HS3ST2, HS3ST3A1, HS3ST3B1, HS3ST5, E1B729
References, PMID: 9346953, 12138164, 9988767
Follows, from another pathway: SLC35B2,3 exchange cytosolic PAPS with Golgi PAP (in Transport and metabolism of PAPS)
Followed by: step 12

(11) HS6STs sulfate GlcN at C6 in heparan sulfate/heparin
Reaction: HS(5)-PGs + PAPS => H+ + HS/HPIN-PGs + PAP
Compartment: Golgi lumen
Catalyst: HS6STs [Golgi membrane], heparan sulfate 6-sulfotransferase activity (EC 2.8.2)
Where:
  HS(5)-PGs = any of HS(5)-AGRN, HS(5)-GPC1, HS(5)-GPC2, HS(5)-GPC3, HS(5)-GPC4, HS(5)-GPC5, HS(5)-SDC1, HS(5)-SDC2, A0A3Q1N5R3 {O-xylosyl-L-serine}, HS(5)-SDC4
  HS(5)-AGRN: with O-xylosyl-L-serine
  HS(5)-GPC1: with O-xylosyl-L-serine
  HS(5)-GPC2: with O-xylosyl-L-serine
  HS(5)-GPC3: with O-xylosyl-L-serine
  HS(5)-GPC4: with O-xylosyl-L-serine
  HS(5)-GPC5: with O-xylosyl-L-serine
  HS(5)-SDC1: with O-xylosyl-L-serine
  HS(5)-SDC2: with O-xylosyl-L-serine
  HS(5)-SDC4: with O-xylosyl-L-serine
  HS/HPIN-PGs = any of HS(6)-AGRN, HS(6)-GPC1, HS(6)-GPC2, HS(6)-GPC3, HS(6)-GPC4, HS(6)-GPC5, HS(6)-SDC1, HS(6)-SDC2, A0A3Q1N5R3 {O-xylosyl-L-serine}, HS(6)-SDC4
  HS(6)-AGRN: with O-xylosyl-L-serine
  HS(6)-GPC1: with O-xylosyl-L-serine
  HS(6)-GPC2: with O-xylosyl-L-serine
  HS(6)-GPC3: with O-xylosyl-L-serine
  HS(6)-GPC4: with O-xylosyl-L-serine
  HS(6)-GPC5: with O-xylosyl-L-serine
  HS(6)-SDC1: with O-xylosyl-L-serine
  HS(6)-SDC2: with O-xylosyl-L-serine
  HS(6)-SDC4: with O-xylosyl-L-serine
  HS6STs = any of A0A3Q1LTK3, HS6ST2, HS6ST3
References, PMID: 10644753, 12492399, 30471091, 21700882, 9535912
Follows, from another pathway: SLC35B2,3 exchange cytosolic PAPS with Golgi PAP (in Transport and metabolism of PAPS)
Followed by: step 12

(12) Some HSPGs are secreted to the plasma membrane
Reaction: HSPGs [Golgi lumen] => HSPGs [plasma membrane]
Where:
  HSPGs = any of HS(1)-PGs, HS(2)-PGs, HS(3)-PGs, HS(4)-PGs, HS(5)-PGs, HS/HPIN-PGs
References, PMID: 10716625
Leads on, in another pathway, to: proHPSE binds SDC1 (in HS-GAG degradation); Heparanase 2 (HPSE2) binds heparan sulfate proteoglycans (in HS-GAG degradation); HS-GAGs translocate to the lysosome for degradation (in HS-GAG degradation)

Members (27): A0A3Q1LTK3, A0A3Q1N5R3, AGRN, E1B729, EXT1, EXT2, EXTL3, GPC1, GPC2, GPC3, GPC4, GPC5, HS2ST1, HS3ST1, HS3ST2, HS3ST3A1, HS3ST3B1, HS3ST5, HS6ST2, HS6ST3, NDST1, NDST2, NDST4, SDC1, SDC2, SDC4, SLC35D2